Organism: Lotus japonicus
Source: MapMan bin assignment (PLAZA 5.0)

Genes assigned to this bin (1):
- Lj4g0007114

MapMan bin: DNA damage response > mismatch repair (MMR) > MSH2-x mismatch repair heterodimer components > component MSH2
Identifier: 14.7.1.1
Parent bin: DNA damage response > mismatch repair (MMR) > MSH2-x mismatch repair heterodimer components
